Organism: Lysinibacillus sphaericus DSM 28, genome GCF_002982115.1 (Bacilli); 11 of 12 orthologous groups of one pathway present.

- ModA, ABC-type molybdate transport system, periplasmic component (COG0725): LS41612_RS15925 (WP_024362388.1, 261 aa)
- ModB, ABC-type molybdate transport system, permease component (COG4149): LS41612_RS15930 (WP_024362389.1, 218 aa)
- MoaA, GTP 3',8-cyclase MoaA (COG2896; EC 4.1.99.22): LS41612_RS15975 (WP_024362398.1, 338 aa)
  GTP + AH2 + S-adenosyl-L-methionine = (8S)-3',8-cyclo-7,8-dihydroguanosine 5'-triphosphate + 5'-deoxyadenosine + L-methionine + A + H(+)
- MoaC, Molybdenum cofactor biosynthesis enzyme MoaC (COG0315; EC 4.6.1.17): LS41612_RS15970 (WP_024362397.1, 160 aa)
  (8S)-3',8-cyclo-7,8-dihydroguanosine 5'-triphosphate = cyclic pyranopterin phosphate + diphosphate
- MoaE, Molybdopterin synthase catalytic subunit MoaE (COG0314; EC 2.8.1.12): LS41612_RS15940 (WP_024362391.1, 159 aa)
  2 [molybdopterin-synthase sulfur-carrier protein]-C-terminal-Gly-aminoethanethioate + cyclic pyranopterin phosphate + H2O = molybdopterin + 2 [molybdopterin-synthase sulfur-carrier protein]-C-terminal Gly-Gly + 2 H(+)
- MoaD, Molybdopterin synthase sulfur carrier subunit MoaD (COG1977; EC 2.8.1.12): LS41612_RS15935 (WP_024362390.1, 77 aa)
  2 [molybdopterin-synthase sulfur-carrier protein]-C-terminal-Gly-aminoethanethioate + cyclic pyranopterin phosphate + H2O = molybdopterin + 2 [molybdopterin-synthase sulfur-carrier protein]-C-terminal Gly-Gly + 2 H(+)
- MobA, Molybdopterin-guanine dinucleotide biosynthesis protein A (COG0746; EC 2.7.7.77): LS41612_RS15965 (WP_024362396.1, 196 aa)
  Mo-molybdopterin + GTP + H(+) = Mo-molybdopterin guanine dinucleotide + diphosphate
- MobB, Molybdopterin-guanine dinucleotide biosynthesis adapter protein (COG1763): LS41612_RS15945 (WP_024362392.1, 177 aa)
- ThiF, Molybdopterin biosynthesis adenylyltransferase (COG0476; EC 2.7.7.80): LS41612_RS11885 (WP_024361661.1, 339 aa), LS41612_RS15955 (WP_024362394.1, 338 aa)
  [molybdopterin-synthase sulfur-carrier protein]-C-terminal Gly-Gly + ATP + H(+) = [molybdopterin-synthase sulfur-carrier protein]-C-terminal Gly-Gly-AMP + diphosphate
- MoeA, Molybdopterin Mo-transferase (COG0303; EC 2.10.1.1): LS41612_RS15950 (WP_024362393.1, 429 aa)
  adenylyl-molybdopterin + molybdate = Mo-molybdopterin + AMP + H(+)
- MoaB, Molybdopterin adenylyltransferase MoaB/MogA (COG0521; EC 2.7.7.75): LS41612_RS15960 (WP_024362395.1, 164 aa)
  molybdopterin + ATP + H(+) = adenylyl-molybdopterin + diphosphate
Not found in this genome: ModC (COG4148)

Pathway or system: Molybdopterin biosynthesis.
